MapMan bin: RNA processing > organelle machinery > RNA modification > C-to-U RNA editing > PPR-type RNA editing factor activities > RNA editing factor (MEF11)
Species: Sorghum bicolor
Database: MapMan bin assignment (PLAZA 5.0)
Identifier: 16.11.3.3.4.9
Parent bin: RNA processing > organelle machinery > RNA modification > C-to-U RNA editing > PPR-type RNA editing factor activities

Genes assigned to this bin (1):
- LOC8081315 (pentatricopeptide repeat-containing protein At4g14850)
